Dioxin degradation - Acetivibrio clariflavus
KEGG pathway ccl00621
Organism: Acetivibrio clariflavus (Prokaryotes > Bacteria > Clostridia > Acetivibrio)
Genes are placed on KEGG's reference pathway by orthology. The organism may not use every step.
Class: Metabolism > Xenobiotics biodegradation and metabolism

[Reactions]
4-Hydroxy-2-oxopentanoate => Pyruvate + Acetaldehyde. Acetaldehyde + Pyruvate <=> 4-Hydroxy-2-oxopentanoate (R00750, EC 4.1.3.39). Catalysed by 4-hydroxy 2-oxovalerate aldolase: Clocl_3102.
2-Hydroxymuconate <=> gamma-Oxalocrotonate (R03966, EC 5.3.2.6). Catalysed by 4-oxalocrotonate tautomerase: Clocl_0827.
